A KEGG organism pathway
Organism: Secundilactobacillus paracollinoides (Prokaryotes > Bacteria > Bacilli > Secundilactobacillus)
Genes are placed on KEGG's reference pathway by orthology. The organism may not use every step.

Reaction sequence 1 (genes listed for only part of it):
1) Pyruvate => (R)-2-Methylmalate. Reaction R07399. No gene is listed for this step.
2) (R)-2-Methylmalate <=> 2-Methylmaleate. (R)-2-Methylmalate <=> 2-Methylmaleate + H2O (R03896, EC 4.2.1.35). Catalysed by 3-isopropylmalate/(R)-2-methylmalate dehydratase large subunit: AYR62_11050; 3-isopropylmalate/(R)-2-methylmalate dehydratase small subunit: leuD (AYR62_11055).
3) 2-Methylmaleate <=> D-erythro-3-Methylmalate. 2-Methylmaleate + H2O <=> D-erythro-3-Methylmalate (R03898, EC 4.2.1.35). Catalysed by 3-isopropylmalate/(R)-2-methylmalate dehydratase large subunit: AYR62_11050; 3-isopropylmalate/(R)-2-methylmalate dehydratase small subunit: leuD.
4) D-erythro-3-Methylmalate <=> 2-Oxobutanoate. 2-Oxobutanoate + CO2 + NADH + H+ <=> D-erythro-3-Methylmalate + NAD+ (R00994, EC 1.1.1.85). Catalysed by 3-isopropylmalate dehydrogenase: AYR62_11045.

Further reactions:
- Pyruvate => (S)-2-Acetolactate. (S)-2-Acetolactate + CO2 <=> 2 Pyruvate (R00226, EC 2.2.1.6). Catalysed by acetolactate synthase I/II/III large subunit: AYR62_14030.
- (S)-2-Acetolactate => (R)-Acetoin. (S)-2-Acetolactate <=> (R)-Acetoin + CO2 (R02948, EC 4.1.1.5). Catalysed by acetolactate decarboxylase: AYR62_11630.

Compounds on the reference map, across all species:
Pyruvate; Acetyl-CoA; L-Glutamate; 2-Oxoglutarate; Acetate; Glyoxylate; Propanoyl-CoA; 2-Oxobutanoate; cis-Aconitate; Itaconate; Itaconyl-CoA; 4-Methylene-L-glutamate; (R)-Acetoin; (3S)-Citramalyl-CoA; 4-Methylene-L-glutamine; Mesaconate; 2-Methylmaleate; trans-Aconitate; (R)-2-Methylmalate; (S)-2-Methylmalate; 2-Hydroxyglutarate; Propanoyl phosphate; L-threo-3-Methylaspartate; (S)-2-Acetolactate; L-erythro-3-Methylmalyl-CoA; 2-Methylfumaryl-CoA; L-threo-3-Methylmalate; Methyloxaloacetate; D-threo-3-Methylmalate; D-erythro-3-Methylmalate; Parapyruvate; 4-Hydroxy-4-methylglutamate; 4-Methylene-2-oxoglutarate; 4-Methyl-L-glutamate; 2-Hydroxyparaconate

The pathway described above: C5-Branched dibasic acid metabolism - Secundilactobacillus paracollinoides
KEGG pathway lpd00660
Class: Metabolism > Carbohydrate metabolism

Related pathways:
- Glycolysis / Gluconeogenesis; Citrate cycle (TCA cycle); Alanine, aspartate and glutamate metabolism; Valine, leucine and isoleucine biosynthesis; Pyruvate metabolism; Propanoate metabolism; Nicotinate and nicotinamide metabolism
